Organism: Hoeflea phototrophica DFL-43. Proteins placed by automatic annotation (unreviewed entries).

Sub-pathway: pyridoxal 5'-phosphate from pyridoxine 5'-phosphate
Step 1 of 1: pyridoxal 5'-phosphate synthase (EC 1.4.3.5). Genes: pdxH (HPDFL43_00014230, A0A095BE34)
  pyridoxine 5'-phosphate + O2 = pyridoxal 5'-phosphate + H2O2 [RHEA:15149]
  pyridoxamine 5'-phosphate + O2 + H2O = pyridoxal 5'-phosphate + H2O2 + NH4(+) [RHEA:15817]

Pathway: pyridoxal 5'-phosphate salvage (cofactor metabolism) in Hoeflea phototrophica DFL-43.
